Organism: Usitatibacter palustris. Proteins placed by automatic annotation (unreviewed entries).

Member: apolipoprotein N-acyltransferase (EC 2.3.1.269). Genes: lnt (DSM104440_00455, A0A6M4H299)
  N-terminal S-1,2-diacyl-sn-glyceryl-L-cysteinyl-[lipoprotein] + a glycerophospholipid = N-acyl-S-1,2-diacyl-sn-glyceryl-L-cysteinyl-[lipoprotein] + a 2-acyl-sn-glycero-3-phospholipid + H(+) [RHEA:48228]

Pathway: lipoprotein biosynthesis (N-acyl transfer) (protein modification) in Usitatibacter palustris.
